Organism: Paracoccus onubensis. Proteins placed by automatic annotation (unreviewed entries).

Sub-pathway: CO(2) and NH(3) from urea (urease route)
Step 1 of 1: urease (EC 3.5.1.5). Genes: ureB (D3P04_00370, A0A418T7E7), ureA (D3P04_00360, A0A418T7H5), ureC (D3P04_00375, A0A418T7T2)
  urea + 2 H2O + H(+) = hydrogencarbonate + 2 NH4(+) [RHEA:20557]

Pathway: urea degradation (nitrogen metabolism) in Paracoccus onubensis.
